Pyridoxal 5'-phosphate biosynthesis in Mycobacterium cookii

Class: Cofactor biosynthesis. Proteins placed by automatic annotation (unreviewed entries).

Member: pyridoxal 5'-phosphate synthase (glutamine hydrolyzing) (EC 4.3.3.6). Genes: pdxS (MCOO_03180, A0A7I7KQU0)
  aldehydo-D-ribose 5-phosphate + D-glyceraldehyde 3-phosphate + L-glutamine = pyridoxal 5'-phosphate + L-glutamate + phosphate + 3 H2O + H(+) [RHEA:31507]
Member: pyridoxal 5'-phosphate synthase (glutamine hydrolyzing) (EC 4.3.3.6); glutaminase (EC 3.5.1.2). Genes: pdxT (MCOO_03200, A0A7I7KQE1)
  aldehydo-D-ribose 5-phosphate + D-glyceraldehyde 3-phosphate + L-glutamine = pyridoxal 5'-phosphate + L-glutamate + phosphate + 3 H2O + H(+) [RHEA:31507]
  L-glutamine + H2O = L-glutamate + NH4(+) [RHEA:15889]
